Organism: Aspergillus steynii IBT 23096. Proteins placed by automatic annotation (unreviewed entries).

Sub-pathway: malonyl-CoA from acetyl-CoA
Step 1 of 1: biotin carboxylase (EC 6.3.4.14); acetyl-CoA carboxylase (EC 6.4.1.2). Genes: P170DRAFT_363677 (A0A2I2G2N8)
  N(6)-biotinyl-L-lysyl-[protein] + hydrogencarbonate + ATP = N(6)-carboxybiotinyl-L-lysyl-[protein] + ADP + phosphate + H(+) [RHEA:13501]
  hydrogencarbonate + acetyl-CoA + ATP = malonyl-CoA + ADP + phosphate + H(+) [RHEA:11308]

Pathway: malonyl-CoA biosynthesis (lipid metabolism) in Aspergillus steynii IBT 23096.
